Arginine and proline metabolism - Neisseria animaloris
KEGG pathway nani00330
Organism: Neisseria animaloris (Prokaryotes > Bacteria > Betaproteobacteria > Neisseria)
Genes are placed on KEGG's reference pathway by orthology. The organism may not use every step.
Class: Metabolism > Amino acid metabolism

[Proline biosynthesis, glutamate => proline (module M00015, complete in this genome)]
Step 1: L-Glutamate => L-Glutamyl 5-phosphate. ATP + L-Glutamate <=> ADP + L-Glutamyl 5-phosphate (R00239, EC 2.7.2.11). Catalysed by glutamate 5-kinase: proB (NCTC12227_02095).
Step 2: L-Glutamyl 5-phosphate => L-Glutamate 5-semialdehyde. L-Glutamate 5-semialdehyde + Orthophosphate + NADP+ <=> L-Glutamyl 5-phosphate + NADPH + H+ (R03313, EC 1.2.1.41). Catalysed by glutamate-5-semialdehyde dehydrogenase: proA (NCTC12227_01086).
Step 3: L-Glutamate 5-semialdehyde <=> (S)-1-Pyrroline-5-carboxylate. L-Glutamate 5-semialdehyde <=> (S)-1-Pyrroline-5-carboxylate + H2O (R03314). Non-enzymatic.
Step 4: (S)-1-Pyrroline-5-carboxylate <=> L-Proline. L-Proline + NADP+ <=> (S)-1-Pyrroline-5-carboxylate + NADPH + H+ (R01251, EC 1.5.1.2). Catalysed by pyrroline-5-carboxylate reductase: proC (NCTC12227_01965).

[Proline degradation, proline => glutamate (module M00970, complete in this genome)]
Step 1: L-Proline => (S)-1-Pyrroline-5-carboxylate. L-Proline + Quinone <=> (S)-1-Pyrroline-5-carboxylate + Hydroquinone (R01253, EC 1.5.5.2). Catalysed by RHH-type transcriptional regulator, proline utilization regulon repressor / proline dehydrogenase / delta 1-pyrroline-5-carboxylate dehydrogenase: putA (NCTC12227_00204).
Step 2: (S)-1-Pyrroline-5-carboxylate <=> L-Glutamate 5-semialdehyde. L-Glutamate 5-semialdehyde <=> (S)-1-Pyrroline-5-carboxylate + H2O (R03314). Non-enzymatic.
Step 3: L-Glutamate 5-semialdehyde => L-Glutamate. L-Glutamate 5-semialdehyde + NADP+ + H2O <=> L-Glutamate + NADPH + H+ (R13148, EC 1.2.1.88). Catalysed by RHH-type transcriptional regulator, proline utilization regulon repressor / proline dehydrogenase / delta 1-pyrroline-5-carboxylate dehydrogenase: putA.

[Polyamine biosynthesis, arginine => agmatine => putrescine => spermidine (module M00133, partly present)]
Step 1: L-Arginine => Agmatine. L-Arginine <=> Agmatine + CO2 (R00566, EC 4.1.1.19). Catalysed by arginine decarboxylase: speA (NCTC12227_00076).
Step 2: Agmatine => Putrescine. Agmatine + H2O <=> Putrescine + Urea (R01157, EC 3.5.3.11). Catalysed by agmatinase: speB (NCTC12227_01203).
Step 3: New starting compound: S-Adenosyl-L-methionine => S-Adenosylmethioninamine. Reaction R00178. No gene is listed for this step.
Step 4: S-Adenosylmethioninamine + Putrescine => Spermidine. S-Adenosylmethioninamine + Putrescine <=> 5'-Methylthioadenosine + Spermidine (R01920, EC 2.5.1.16). Catalysed by spermidine synthase: speE (NCTC12227_01040).

[Further reactions]
N4-Acetylaminobutanal => 4-Acetamidobutanoate. N4-Acetylaminobutanal + NAD+ + H2O <=> 4-Acetamidobutanoate + NADH + H+ (R05050, EC 1.2.1.3). Catalysed by aldehyde dehydrogenase (NAD+): aldA_1 (NCTC12227_01222).
L-Arginine <=> Guanidinoacetate. L-Arginine + Glycine <=> L-Ornithine + Guanidinoacetate (R00565, EC 2.1.4.1). Catalysed by glycine amidinotransferase: strB1 (NCTC12227_01827).
(S)-1-Pyrroline-5-carboxylate <=> L-Proline. L-Proline + NAD+ <=> (S)-1-Pyrroline-5-carboxylate + NADH + H+ (R01248, EC 1.5.1.2). Catalysed by pyrroline-5-carboxylate reductase: proC.
4-Aminobutanoate => 4-Guanidinobutanoate. L-Arginine + 4-Aminobutanoate <=> L-Ornithine + 4-Guanidinobutanoate (R01989, EC 2.1.4.1). Catalysed by glycine amidinotransferase: strB1.
4-Aminobutyraldehyde => 4-Aminobutanoate. 4-Aminobutyraldehyde + NADP+ + H2O <=> 4-Aminobutanoate + NADPH + H+ (R01986, EC 1.2.1.3). Catalysed by aldehyde dehydrogenase (NAD+): aldA_1.
4-Aminobutyraldehyde => 4-Aminobutanoate. 4-Aminobutyraldehyde + NAD+ + H2O <=> 4-Aminobutanoate + NADH + H+ (R02549, EC 1.2.1.3). Catalysed by aldehyde dehydrogenase (NAD+): aldA_1.
Spermidine => 4-Aminobutyraldehyde. Spermidine + Oxygen + H2O <=> 1,3-Diaminopropane + 4-Aminobutyraldehyde + Hydrogen peroxide (R01914, EC 1.5.99.6). Catalysed by spermidine dehydrogenase: NCTC12227_00500.
Spermidine => 4-Aminobutyraldehyde. Spermidine + Acceptor + H2O <=> 1,3-Diaminopropane + 4-Aminobutyraldehyde + Reduced acceptor (R01915, EC 1.5.99.6). Catalysed by spermidine dehydrogenase: NCTC12227_00500.
Creatinine <=> Creatine. Creatinine + H2O <=> Creatine (R01884, EC 3.5.2.10). Catalysed by creatinine amidohydrolase: crnA (NCTC12227_01829).
L-Glutamate 5-semialdehyde => L-Glutamate. L-Glutamate 5-semialdehyde + NAD+ + H2O <=> L-Glutamate + NADH + H+ (R00245, EC 1.2.1.88). Catalysed by RHH-type transcriptional regulator, proline utilization regulon repressor / proline dehydrogenase / delta 1-pyrroline-5-carboxylate dehydrogenase: putA.
(S)-1-Pyrroline-5-carboxylate => L-Glutamate. (S)-1-Pyrroline-5-carboxylate + NAD+ + 2 H2O <=> L-Glutamate + NADH + H+ (R00707, EC 1.2.1.88). Catalysed by RHH-type transcriptional regulator, proline utilization regulon repressor / proline dehydrogenase / delta 1-pyrroline-5-carboxylate dehydrogenase: putA.
L-1-Pyrroline-3-hydroxy-5-carboxylate => Hydroxyproline. Hydroxyproline + NAD+ <=> L-1-Pyrroline-3-hydroxy-5-carboxylate + NADH + H+ (R03291, EC 1.5.1.2). Catalysed by pyrroline-5-carboxylate reductase: proC.
L-1-Pyrroline-3-hydroxy-5-carboxylate => Hydroxyproline. Hydroxyproline + NADP+ <=> L-1-Pyrroline-3-hydroxy-5-carboxylate + NADPH + H+ (R03293, EC 1.5.1.2). Catalysed by pyrroline-5-carboxylate reductase: proC.
L-4-Hydroxyglutamate semialdehyde => L-erythro-4-Hydroxyglutamate. L-erythro-4-Hydroxyglutamate + NADH + H+ <=> L-4-Hydroxyglutamate semialdehyde + NAD+ + H2O (R05051, EC 1.2.1.88). Catalysed by RHH-type transcriptional regulator, proline utilization regulon repressor / proline dehydrogenase / delta 1-pyrroline-5-carboxylate dehydrogenase: putA.
L-erythro-4-Hydroxyglutamate => (4R)-4-Hydroxy-2-oxoglutarate. L-erythro-4-Hydroxyglutamate + 2-Oxoglutarate <=> (4R)-4-Hydroxy-2-oxoglutarate + L-Glutamate (R05052, EC 2.6.1.1). Catalysed by aspartate aminotransferase: aspC (NCTC12227_01364).
L-1-Pyrroline-3-hydroxy-5-carboxylate => L-erythro-4-Hydroxyglutamate. L-1-Pyrroline-3-hydroxy-5-carboxylate + NAD+ + 2 H2O <=> L-erythro-4-Hydroxyglutamate + NADH + H+ (R04444, EC 1.2.1.88). Catalysed by RHH-type transcriptional regulator, proline utilization regulon repressor / proline dehydrogenase / delta 1-pyrroline-5-carboxylate dehydrogenase: putA.
L-1-Pyrroline-3-hydroxy-5-carboxylate => L-erythro-4-Hydroxyglutamate. L-1-Pyrroline-3-hydroxy-5-carboxylate + NADP+ + 2 H2O <=> L-erythro-4-Hydroxyglutamate + NADPH + H+ (R04445, EC 1.2.1.88). Catalysed by RHH-type transcriptional regulator, proline utilization regulon repressor / proline dehydrogenase / delta 1-pyrroline-5-carboxylate dehydrogenase: putA.
Peptide => L-Proline. Peptide + H2O <=> L-Proline + Peptide (R00135, EC 3.4.11.5). Catalysed by proline iminopeptidase: pip (NCTC12227_00622).

[Modules complete in this genome]
Proline biosynthesis, glutamate => proline (M00015)
Proline degradation, proline => glutamate (M00970)
